A KEGG organism pathway
Organism: Pseudocitrobacter corydidari (Prokaryotes > Bacteria > Enterobacteria > Pseudocitrobacter)
The steps and any description are KEGG's general ones. This genome's genes are matched to them by orthology.

[Interactions and regulation (reference wiring, genes placed by orthology)]
  qseC activates qseB, kdpE and qseF by phosphorylation.
  qseB induces expression of flhD and flhC.
  qseE activates qseF by phosphorylation.
  luxS is linked to R-THMF (relation type not given).
  crp induces expression of zur.

[Genes]
  ribA (G163CM_14620): GTP cyclohydrolase-2 [K01497; EC 3.5.4.25]
  aroF (G163CM_00650): Phospho-2-dehydro-3-deoxyheptonate aldolase, Tyr-sensitive [K01626; EC 2.5.1.54]
  aroH (G163CM_09770): Phospho-2-dehydro-3-deoxyheptonate aldolase, Trp-sensitive [K01626; EC 2.5.1.54]
  aroG (G163CM_20940): Phospho-2-dehydro-3-deoxyheptonate aldolase, Phe-sensitive [K01626; EC 2.5.1.54]
  trpE (G163CM_14800): Anthranilate synthase component 1 [K01657; EC 4.1.3.27]
  fadD (G163CM_08640): Long-chain-fatty-acid--CoA ligase [K01897; EC 6.2.1.3]
  lptB_1 (G163CM_38720): Lipopolysaccharide export system ATP-binding protein LptB [K01995]
  livF_3 (G163CM_38730): High-affinity branched-chain amino acid transport ATP-binding protein LivF [K01996]
  livH (G163CM_38700): High-affinity branched-chain amino acid transport system permease protein LivH [K01997]
  G163CM_38710: hypothetical protein [K01998]
  livJ (G163CM_38650): Leu/Ile/Val-binding protein [K01999]
  livK (G163CM_38690): Leucine-specific-binding protein [K01999]
  oppD_1 (G163CM_05380): Oligopeptide transport ATP-binding protein OppD [K02031]
  dppD_1 (G163CM_22640): Dipeptide transport ATP-binding protein DppD [K02031]
  oppF_1 (G163CM_05390): Oligopeptide transport ATP-binding protein OppF [K02032]
  ddpF (G163CM_22650): putative D,D-dipeptide transport ATP-binding protein DdpF [K02032]
  ddpB (G163CM_05360): putative D,D-dipeptide transport system permease protein DdpB [K02033]
  dppB_1 (G163CM_22620): Dipeptide transport system permease protein DppB [K02033]
  ddpC_1 (G163CM_05370): putative D,D-dipeptide transport system permease protein DdpC [K02034]
  ddpC_2 (G163CM_22630): putative D,D-dipeptide transport system permease protein DdpC [K02034]
  ddpA_1 (G163CM_05350): putative D,D-dipeptide-binding periplasmic protein DdpA [K02035]
  ddpA_2 (G163CM_22610): putative D,D-dipeptide-binding periplasmic protein DdpA [K02035]
  potA_1 (G163CM_13260): Spermidine\/putrescine import ATP-binding protein PotA [K02052]
  ydcV_1 (G163CM_13240): Inner membrane ABC transporter permease protein YdcV [K02053]
  ydcU (G163CM_13250): Inner membrane ABC transporter permease protein YdcU [K02054]
  ydcS (G163CM_13270): Bifunctional polyhydroxybutyrate synthase \/ ABC transporter periplasmic binding protein [K02055]
  flhC (G163CM_07650): Flagellar transcriptional regulator FlhC [K02402]
  flhD (G163CM_07640): Flagellar transcriptional regulator FlhD [K02403]
  secA (G163CM_28020): Protein translocase subunit SecA [K03070; EC 7.4.2.8]
  secB (G163CM_37230): preprotein translocase subunit SecB [K03071]
  secE (G163CM_33460): preprotein translocase subunit SecE [K03073]
  secG (G163CM_41400): preprotein translocase subunit SecG [K03075]
  secY (G163CM_40040): preprotein translocase subunit SecY [K03076]
  ffh (G163CM_00550): Signal recognition particle protein [K03106; EC 3.6.5.4]
  ftsY (G163CM_38610): fused signal recognition particle receptor [K03110]
  yajC (G163CM_24550): preprotein translocase subunit YajC [K03210]
  yidC (G163CM_35510): YidC/Oxa1 family membrane protein insertase [K03217]
  hfq (G163CM_31230): host factor-I protein [K03666]
  luxS (G163CM_46580): S-ribosylhomocysteine lyase [K07173; EC 4.4.1.21]
  qseC (G163CM_42870): Sensor protein QseC [K07645; EC 2.7.13.3]
  qseB (G163CM_42880): two-component system, OmpR family, response regulator QseB [K07666]
  kdpE (G163CM_21520): two-component system, OmpR family, KDP operon response regulator KdpE [K07667]
  qseE (G163CM_01100): Sensor histidine kinase QseE [K07711; EC 2.7.13.3]
  qseF (G163CM_01120): two-component system, NtrC family, response regulator GlrR [K07715]
  rcsA (G163CM_06920): LuxR family transcriptional regulator, capsular biosynthesis positive transcription factor [K07781]
  sdiA (G163CM_07360): LuxR family transcriptional regulator, quorum-sensing system regulator SdiA [K07782]
  zur (G163CM_32630): Fur family transcriptional regulator, zinc uptake regulator [K09823]
  ydcZ (G163CM_11280): Inner membrane protein YdcZ [K09936]
  G163CM_17710: hypothetical protein [K09936]
  G163CM_17720: hypothetical protein [K09936]
  G163CM_17990: hypothetical protein [K09936]
  G163CM_18000: hypothetical protein [K09936]
  btuD_1 (G163CM_09520): Vitamin B12 import ATP-binding protein BtuD [K10823]
  crp (G163CM_39510): CRP/FNR family transcriptional regulator, cyclic AMP receptor protein [K10914]
  ribD (G163CM_24470): Riboflavin biosynthesis protein RibD [K11752; EC 3.5.4.26, 1.1.1.193]
  oppA_1 (G163CM_09480): Periplasmic oligopeptide-binding protein [K15580]
  mppA (G163CM_14250): Periplasmic murein peptide-binding protein [K15580]
  oppA_2 (G163CM_18240): Periplasmic oligopeptide-binding protein [K15580]
  oppB (G163CM_09490): Oligopeptide transport system permease protein OppB [K15581]
  oppC (G163CM_09500): Oligopeptide transport system permease protein OppC [K15582]
  oppD_2 (G163CM_09510): Oligopeptide transport ATP-binding protein OppD [K15583]
  ttgC (G163CM_04760): putative efflux pump outer membrane protein TtgC [K18139]
  arpC (G163CM_35080): Antibiotic efflux pump outer membrane protein ArpC [K18139]
  G163CM_00440: hypothetical protein [K20276]

Name of this pathway: Quorum sensing - Pseudocitrobacter corydidari
KEGG pathway psgc02024
Class: Cellular Processes > Cellular community - prokaryotes
